EMBL GEMs Polaribacter atrinae KACC 17473: Methylglyoxal Metabolism
Organism: Polaribacter atrinae KACC 17473
3 reactions and 4 genes.
The model file names no subsystems; reactions are grouped by the subsystem or pathway that their identifiers have in BiGG, VMH, KEGG or MetaCyc, so a group may be only a fragment of its pathway.

- H2O + (R)-S-Lactoylglutathione => Reduced glutathione + H+ + D-Lactate in the cytosol. Hydroxyacylglutathione hydrolase (EC 3.1.2.6), encoded by WP_068449196.1.
- Dihydroxyacetone phosphate => Methylglyoxal + Phosphate in the cytosol. Methylglyoxal synthase (EC 4.2.3.3), encoded by WP_068449962.1 (can also be spontaneous).
- H+ + Methylglyoxal + NADPH => Acetol + NADP+ in the cytosol. Aldose reductase (methylglyoxal) (EC 1.1.1.-), encoded by WP_068447593.1 or WP_068449768.1.

Genes: WP_068447593.1, WP_068449768.1, WP_068449196.1, WP_068449962.1